One subsystem of AGORA2 Desulfomicrobium orale DSM 12838, a genome-scale metabolic model of Desulfomicrobium orale DSM 12838, version 2.01: 9 reactions and 9 genes.

1. acetaldehyde dehydrogenase (acetylating), EC 1.2.1.10
   Acetaldehyde + Coenzyme A + Nicotinamide adenine dinucleotide <-> Acetyl-CoA + proton + Nicotinamide adenine dinucleotide - reduced  (cytosol)
   Genes: AXF15_RS04965 or AXF15_RS07760
   MetaNetX MNXR353

2. Acetyl-CoA:carbon-dioxide ligase (ADP-forming), EC 6.4.1.2
   Acetyl-CoA + Carboxybiotin-carboxyl-carrier protein -> Holocarboxylase (biotin covalent bound to Lys residue of apoC) + Malonyl-CoA  (cytosol)
   Genes: AXF15_RS05505 and AXF15_RS05505
   MetaNetX MNXR48676

3. Pyruvate-flavodoxin oxidoreductase (EC 1.2.7.-), EC 1.2.7.1
   Acetyl-CoA + Carbon dioxide + Reduced ferredoxin <-> Coenzyme A + Oxidized ferredoxin + proton + Pyruvate  (cytosol)
   Genes: AXF15_RS11095
   MetaNetX MNXR84837

4. D-Lactate Dehydrogenase, EC 1.1.1.28
   D-lactate + Nicotinamide adenine dinucleotide <-> proton + Nicotinamide adenine dinucleotide - reduced + Pyruvate  (cytosol)
   Rhea 16372; KEGG R00704; MetaNetX MNXR101037

5. phosphotransacetylase, EC 2.3.1.8
   Acetyl-CoA + hydrogenphosphate <-> Acetyl phosphate + Coenzyme A  (cytosol)
   Genes: AXF15_RS11075
   MetaNetX MNXR4502

6. acetate kinase, EC 2.7.2.1
   Acetate + ATP <-> Acetyl phosphate + ADP  (cytosol)
   Genes: AXF15_RS11070
   MetaNetX MNXR390

7. alcohol dehydrogenase (glycerol), EC 1.1.1.1
   D-Glyceraldehyde + proton + Nicotinamide adenine dinucleotide - reduced <-> Glycerol + Nicotinamide adenine dinucleotide  (cytosol)
   Genes: AXF15_RS04965 or AXF15_RS07760 or AXF15_RS04970
   MetaNetX MNXR68334

8. Hydroxyacylglutathione Hydrolase, EC 3.1.2.6
   Water + (R)-S-lactoylglutathionate(1-) -> Reduced glutathione + proton + D-lactate  (cytosol)
   Genes: AXF15_RS06700
   Rhea 25248; KEGG R01736; MetaNetX MNXR100353

9. Malic Enzyme (NADP), EC 1.1.1.40
   L-malate + Nicotinamide adenine dinucleotide phosphate -> Carbon dioxide + Nicotinamide adenine dinucleotide phosphate - reduced + Pyruvate  (cytosol)
   Genes: AXF15_RS04100
   Rhea 18256; KEGG R00216; MetaNetX MNXR101443

Subsystem: Pyruvate metabolism